Organism: Clathrospora elynae. Proteins placed by automatic annotation (unreviewed entries).

Sub-pathway: protein N(6)-(lipoyl)lysine from octanoyl-[acyl-carrier-protein]
Step 1 of 2: lipoyl(octanoyl) transferase (EC 2.3.1.181). Genes: EJ02DRAFT_180803 (A0A6A5SNF0)
  octanoyl-[ACP] + L-lysyl-[protein] = N(6)-octanoyl-L-lysyl-[protein] + holo-[ACP] + H(+) [RHEA:17665]
Step 2 of 2: lipoyl synthase (EC 2.8.1.8). Genes: EJ02DRAFT_449758 (A0A6A5T4S1)
  [[Fe-S] cluster scaffold protein carrying a second [4Fe-4S](2+) cluster] + N(6)-octanoyl-L-lysyl-[protein] + 2 oxidized [2Fe-2S]-[ferredoxin] + 2 S-adenosyl-L-methionine + 4 H(+) = [[Fe-S] cluster scaffold protein] + N(6)-[(R)-dihydrolipoyl]-L-lysyl-[protein] + 4 Fe(3+) + 2 hydrogen sulfide + 2 5'-deoxyadenosine + 2 L-methionine + 2 reduced [2Fe-2S]-[ferredoxin] [RHEA:16585]

Pathway: protein lipoylation via endogenous pathway (protein modification) in Clathrospora elynae.
